UDP-N-acetyl-alpha-D-glucosamine biosynthesis in Liquorilactobacillus hordei DSM 19519

Class: Nucleotide-sugar biosynthesis. Proteins placed by automatic annotation (unreviewed entries).

Sub-pathway: UDP-N-acetyl-alpha-D-glucosamine from N-acetyl-alpha-D-glucosamine 1-phosphate
Step 1 of 1: UDP-N-acetylglucosamine diphosphorylase (EC 2.7.7.23); glucosamine-1-phosphate N-acetyltransferase (EC 2.3.1.157). Genes: glmU (FC92_GL000750, A0A0R1MEA4)
  N-acetyl-alpha-D-glucosamine 1-phosphate + UTP + H(+) = UDP-N-acetyl-alpha-D-glucosamine + diphosphate [RHEA:13509]
  alpha-D-glucosamine 1-phosphate + acetyl-CoA = N-acetyl-alpha-D-glucosamine 1-phosphate + CoA + H(+) [RHEA:13725]
